Purine nucleotide biosynthesis in Xenorhabdus khoisanae

Class: Purine metabolism. Proteins placed by automatic annotation (unreviewed entries).

Other members. Genes: purR (AB204_15830, A0A0J5FQD7)
